Pectin degradation in Xylanimonas ulmi

Class: Glycan metabolism. Proteins placed by automatic annotation (unreviewed entries).

Sub-pathway: 2-dehydro-3-deoxy-D-gluconate from pectin
Step 4 of 5: 5-dehydro-4-deoxy-D-glucuronate isomerase (EC 5.3.1.17). Genes: kduI (EV386_2238, A0A4Q7M341)
  5-dehydro-4-deoxy-D-glucuronate = 3-deoxy-D-glycero-2,5-hexodiulosonate [RHEA:23896]
